gluconeogenesis III

Organism: Zea mays CML69
Source: MaizeGDB_E2P2_CML69 E2P2 pathway table (computationally predicted pathway/genome database)

Reaction steps:
1. pyruvate + hydrogen carbonate + ATP => H+ + oxaloacetate + ADP + phosphate (EC 6.4.1.1; PYRUVATE-CARBOXYLASE-RXN)
   no enzyme is linked to this step in the database
2. (S)-malate + NAD+ <=> oxaloacetate + NADH + H+ (EC 1.1.1.37; MALATE-DEH-RXN)
   enzyme: (S)-malate dehydrogenase (NAD(+), oxaloacetate-forming), encoded by Zm00020ab041870, Zm00020ab046490, Zm00020ab053350, Zm00020ab059650, Zm00020ab062610, Zm00020ab075570, Zm00020ab135470, Zm00020ab159930, Zm00020ab181600, Zm00020ab190560, Zm00020ab195780, Zm00020ab224610, Zm00020ab300710, Zm00020ab332600, Zm00020ab345030, Zm00020ab348940, Zm00020ab428270, Zm00020ab439810
3. oxaloacetate + GTP <=> CO2 + phosphoenolpyruvate + GDP (EC 4.1.1.32; 4.1.1.32-RXN)
   enzyme: phosphoenolpyruvate carboxykinase (GTP), encoded by Zm00020ab011720, Zm00020ab204290, Zm00020ab403930, Zm00020ab437030
4. phosphoenolpyruvate + H2O <=> 2-phospho-D-glycerate (EC 4.2.1.11; 2PGADEHYDRAT-RXN)
   enzyme: phosphopyruvate hydratase, encoded by Zm00020ab000280, Zm00020ab012430, Zm00020ab027040, Zm00020ab099480, Zm00020ab212010, Zm00020ab274410, Zm00020ab292110, Zm00020ab315990, Zm00020ab361660, Zm00020ab379440, Zm00020ab383790, Zm00020ab403510, Zm00020ab428700
5. 2-phospho-D-glycerate <=> 3-phospho-D-glycerate (EC 5.4.2.11; RXN-15513)
   enzyme: phosphoglycerate mutase (2,3-diphosphoglycerate-dependent), encoded by Zm00020ab089450, Zm00020ab172160, Zm00020ab196770, Zm00020ab313150
6. 3-phospho-D-glycerate + ATP <=> 3-phospho-D-glyceroyl phosphate + ADP (EC 2.7.2.3; PHOSGLYPHOS-RXN)
   enzyme: phosphoglycerate kinase, encoded by Zm00020ab047790, Zm00020ab047820, Zm00020ab152050, Zm00020ab236030, Zm00020ab295630, Zm00020ab357580
7. H+ + 3-phospho-D-glyceroyl phosphate + NADH <=> D-glyceraldehyde 3-phosphate + phosphate + NAD+ (EC 1.2.1.12; GAPOXNPHOSPHN-RXN)
   enzyme: glyceraldehyde-3-phosphate dehydrogenase (phosphorylating), encoded by Zm00020ab081790, Zm00020ab110730, Zm00020ab175160, Zm00020ab186010, Zm00020ab193670, Zm00020ab210280, Zm00020ab236130, Zm00020ab249660, Zm00020ab265140, Zm00020ab337170, Zm00020ab431340, Zm00020ab431390, Zm00020ab431520, Zm00020ab431640
8. D-glyceraldehyde 3-phosphate <=> glycerone phosphate (EC 5.3.1.1; TRIOSEPISOMERIZATION-RXN)
   enzyme: triose-phosphate isomerase, encoded by Zm00020ab039060, Zm00020ab104270, Zm00020ab125100, Zm00020ab264390, Zm00020ab305910, Zm00020ab323680, Zm00020ab324330, Zm00020ab340780, Zm00020ab350680, Zm00020ab372930
9. glycerone phosphate + D-glyceraldehyde 3-phosphate <=> β-D-fructofuranose 1,6-bisphosphate (EC 4.1.2.13; F16ALDOLASE-RXN)
   enzyme: fructose-bisphosphate aldolase, encoded by Zm00020ab051890, Zm00020ab063220, Zm00020ab126990, Zm00020ab145530, Zm00020ab160440, Zm00020ab173700, Zm00020ab191170, Zm00020ab203870, Zm00020ab274800, Zm00020ab339570, Zm00020ab365850, Zm00020ab370370, Zm00020ab392140, Zm00020ab414210
   follows step 7
10. β-D-fructofuranose 1,6-bisphosphate + H2O => β-D-fructofuranose 6-phosphate + phosphate (EC 3.1.3.11; F16BDEPHOS-RXN; location: periplasm (sensu Gram-negative Bacteria), cytosol)
   enzyme: fructose-bisphosphatase, encoded by Zm00020ab012490, Zm00020ab148060, Zm00020ab353320, Zm00020ab395180
11. β-D-fructofuranose 6-phosphate <=> α-D-glucose 6-phosphate (EC 5.3.1.9; PGLUCISOM-RXN)
   enzyme: glucose-6-phosphate isomerase, encoded by Zm00020ab059800, Zm00020ab101780, Zm00020ab320110
12. D-glucopyranose 6-phosphate + H2O => D-glucopyranose + phosphate (EC 3.1.3.58, 3.1.3.9; RXN66-526; location: periplasm (sensu Gram-negative Bacteria))
   enzyme: sugar-terminal-phosphatase, encoded by Zm00020ab067190

Genes (91): Zm00020ab041870, Zm00020ab046490, Zm00020ab053350, Zm00020ab059650, Zm00020ab062610, Zm00020ab075570, Zm00020ab135470, Zm00020ab159930, Zm00020ab181600, Zm00020ab190560, Zm00020ab195780, Zm00020ab224610, Zm00020ab300710, Zm00020ab332600, Zm00020ab345030, Zm00020ab348940, Zm00020ab428270, Zm00020ab439810, Zm00020ab011720, Zm00020ab204290, Zm00020ab403930, Zm00020ab437030, Zm00020ab000280, Zm00020ab012430, Zm00020ab027040, Zm00020ab099480, Zm00020ab212010, Zm00020ab274410, Zm00020ab292110, Zm00020ab315990, Zm00020ab361660, Zm00020ab379440, Zm00020ab383790, Zm00020ab403510, Zm00020ab428700, Zm00020ab089450, Zm00020ab172160, Zm00020ab196770, Zm00020ab313150, Zm00020ab047790, Zm00020ab047820, Zm00020ab152050, Zm00020ab236030, Zm00020ab295630, Zm00020ab357580, Zm00020ab081790, Zm00020ab110730, Zm00020ab175160, Zm00020ab186010, Zm00020ab193670, Zm00020ab210280, Zm00020ab236130, Zm00020ab249660, Zm00020ab265140, Zm00020ab337170, Zm00020ab431340, Zm00020ab431390, Zm00020ab431520, Zm00020ab431640, Zm00020ab039060, Zm00020ab104270, Zm00020ab125100, Zm00020ab264390, Zm00020ab305910, Zm00020ab323680, Zm00020ab324330, Zm00020ab340780, Zm00020ab350680, Zm00020ab372930, Zm00020ab051890, Zm00020ab063220, Zm00020ab126990, Zm00020ab145530, Zm00020ab160440, Zm00020ab173700, Zm00020ab191170, Zm00020ab203870, Zm00020ab274800, Zm00020ab339570, Zm00020ab365850, Zm00020ab370370, Zm00020ab392140, Zm00020ab414210, Zm00020ab012490, Zm00020ab148060, Zm00020ab353320, Zm00020ab395180, Zm00020ab059800, Zm00020ab101780, Zm00020ab320110, Zm00020ab067190

Identifier: PWY66-399
Pathway class: Gluconeogenesis
Linked pathways: pyruvate -> L-alanine + 2-oxoglutarate <=> pyruvate + L-glutamate -> (S)-lactate + NAD+ <=> pyruvate + NADH + H+; D-glucopyranose 6-phosphate -> glycogen biosynthesis
Expected taxonomic range: Metazoa
Evidence in the reference record: experimental
References: PMID 11544610, 10448530

Summary (from the reference record of this pathway):
General Background

Blood glucose levels in mammals are maintained during fasting by utilization of liver glycogen stores. When this reserve is depleted, glucose must be generated from non-sugar carbon substrates in the process known as gluconeogenesis. Most of the reactions in the process are the exact reversal of glycolysis reactions. However, the three reactions of glycolysis catalyzed by glucokinase/hexokinase, phosphofructokinase and pyruvate kinase that occur with a free energy change are circumvented during gluconeogenesis by using different enzymes.

Gluconeogenesis in mammals is perfomed primarily in the liver and to a lesser extent in the kidney cortex and intestine. The pathway is considered to start with pyruvate. The liver utilizes mainly lactate (EC 1.1.1.27) and alanine (EC 2.6.1.2) as the pyruvate source [PMID 458501]. Glycerol can also function as a gluconeogenic precursor, entering the pathway at the level of dihydroxyacetone phosphate (EC 2.7.1.30 and EC 1.1.1.8).

Lactate is formed in skeletal muscle cells during anaerobic glycolysis [PMID 14960150]. It is converted to pyruvate by lactate dehydrogenase. The conversion of glucose to lactate and back to glucose is referred to as the Cori cycle [PMID 5355347, 10484349].

In humans, gluconeogenesis occurs during periods of fasting or rigorous exercise. As carbohydrates are limited under these circumstances, it is often associated with ketosis. Hepatic gluconeogenesis is tightly regulated by the opposing actions of insulin and glucagon [PMID 19450513].

About this Pathway

In mammals gluconeogenesis is initiated in the mitochondria with the carboxylation of pyruvate to form oxaloacetate. This reaction is catalyzed by pyruvate carboxylase and requires 1 molecule of ATP [PMID 13840551]. The enzyme is stimulated by high levels of acetyl coA produced by β oxidation of fatty acids and inhibited by high levels of ADP [PMID 9597748].

Most of the remaining steps of gluconeogenesis occur in the cytosol. Since oxaloacetate cannot leave the mitochondria, two enzymes, mitochondrial malate dehydrogenase and cytosolic malate dehydrogenase, form part of a shuttle to transport oxaloacetate from the mitochondria to the cytosol. Oxaloacetate is first reduced to malate in an NADH-dependent reaction catalyzed by mitochondrial malate dehydrogenase. Malate is transported into the cytosol and oxidized back to oxaloacetate by cytosolic malate dehydrogenase [PMID 6849808].

The cytosolic phosphoenolpyruvate decarboxylase decarboxylates and phosphorylates oxaloacetate to form phosphoenolpyruvate at the expense of 1 mole of GTP [PMID 6304730]. The next steps are akin to reverse glycolysis, with the exception of the rate limiting step of gluconeogenesis, the conversion of fructose-1,6-bisphosphate to fructose-6-phosphate, which is catalyzed by the gluconeogenic enzyme fructose-1,6-bisphosphatase [PMID 8387495].

The final step of gluconeogenesis occurs in the lumen of the endoplasmic reticulum, where glucose-6-phosphate is hydrolyzed to glucose by glucose-6-phosphatase [PMID 12093795]. Glucose transporters in the endoplasmic reticulum membrane then shuttle glucose into the cytoplasm [PMID 8211187]. Since many tissues (for example, skeletal muscle) lack glucose-6-phosphatase, in these tissues gluconeogenesis is utilized for the synthesis of glycogen rather than free glucose.
